LPS lipid A biosynthesis in Paracoccus sanguinis

Class: Bacterial outer membrane biogenesis. Proteins placed by automatic annotation (unreviewed entries).

Member: glucosamine-1-phosphate N-acetyltransferase (EC 2.3.1.157); UDP-N-acetylglucosamine diphosphorylase (EC 2.7.7.23). Genes: glmU (SAMN05444276_103188, A0A1H2ZQK0)
  alpha-D-glucosamine 1-phosphate + acetyl-CoA = N-acetyl-alpha-D-glucosamine 1-phosphate + CoA + H(+) [RHEA:13725]
  N-acetyl-alpha-D-glucosamine 1-phosphate + UTP + H(+) = UDP-N-acetyl-alpha-D-glucosamine + diphosphate [RHEA:13509]
Member: UDP-3-O-(3-hydroxymyristoyl)glucosamine N-acyltransferase (EC 2.3.1.191). Genes: lpxD (SAMN05444276_10353, A0A1H2ZGZ9)
  a UDP-3-O-[(3R)-3-hydroxyacyl]-alpha-D-glucosamine + a (3R)-hydroxyacyl-[ACP] = a UDP-2-N,3-O-bis[(3R)-3-hydroxyacyl]-alpha-D-glucosamine + holo-[ACP] + H(+) [RHEA:53836]
